EMBL GEMs Rhizobium favelukesii LPU83, a genome-scale metabolic model of Rhizobium favelukesii LPU83: subsystems with one or two reactions
The model file names no subsystems; reactions are grouped by the subsystem or pathway that their identifiers have in BiGG, VMH, KEGG or MetaCyc, so a group may be only a fragment of its pathway.

- Coenzyme A + 3-Oxoadipyl-CoA → Acetyl-CoA + Succinyl-CoA in the cytosol. 3-oxoadipyl-CoA thiolase (EC 2.3.1.174), encoded by WP_024313323.1 or WP_024314360.1 or WP_024317942.1.
Subsystem: Benzoate degradation

- 4-Aminobutanal + H2O + Nicotinamide adenine dinucleotide phosphate → 4-Aminobutanoate + 2 H+ + Nicotinamide adenine dinucleotide phosphate - reduced in the cytosol. 4-Aminobutyraldehyde:NAD+ oxidoreductase (EC 1.2.1.3), encoded by WP_024315222.1.
Subsystem: Urea cycle and metabolism of amino groups

- O2 + 2 2-Methylbutanoyl-CoA → 2 H2O + 2 Trans-2-Methylbut-2-enoyl-CoA in the cytosol. Acyl CoA dehydrogenase  2 methylbutnoyl CoA (EC 1.3.99.2), encoded by WP_024318170.1.
- Acetyl-CoA + 17 H+ + 6 Malonyl-CoA + 12 Nicotinamide adenine dinucleotide phosphate - reduced → 6 CO2 + 7 Coenzyme A + 5 H2O + 12 Nicotinamide adenine dinucleotide phosphate + Tetradecanoate (n-C14:0) in the cytosol. B-ketoacyl synthetase (n-C14:0) (EC 2.3.1.41), encoded by WP_024312943.1 and WP_029710350.1.
Subsystem: Lipids

- Acyl carrier protein + H2O → Apoprotein + H+ + Pantetheine 4'-phosphate in the cytosol. [acyl-carrier-protein] phosphodiesterase (EC 3.1.4.14), encoded by WP_024315618.1.
Subsystem: Vitamins & Cofactor Biosynthesis

- Acetyl phosphate + H2O → Acetate + H+ + Phosphate in the cytosol. Acylphosphatase (2) (EC 3.6.1.7), encoded by WP_024317595.1.
Subsystem: Pyruvate Met

- AMP + Inorganic triphosphate ⇌ ADP + Diphosphate in the cytosol. Adenylate kinase (Inorganic triphosphate) (EC 2.7.4.3), encoded by WP_024314766.1.
- ATP + Ammonium + UTP → ADP + CTP + 2 H+ + Phosphate in the cytosol. CTP synthase  NH3 (EC 6.3.4.2), encoded by WP_024314822.1.
Subsystem: Nucleotide Metabolism

- DAMP + DATP ⇌ 2 DADP in the cytosol. Adenylate kinase (d form), encoded by WP_024314766.1.
- ATP + H+ + Sulfate → Adenosine 5'-phosphosulfate + Diphosphate in the cytosol. Sulfate adenylyltransferase (EC 2.7.7.4), encoded by WP_024318008.1 and WP_024318009.1.
Subsystem: Nucleotides

- 5-amino-1-(5-phospho-D-ribosyl)imidazole + H2O → 4-Amino-5-hydroxymethyl-2-methylpyrimidine + Glycolaldehyde + 0.5 O2 + Phosphate in the cytosol. 4 amino 5 hydroxymethyl 2 methylpyrimidine synthetase, encoded by WP_024315360.1.
Subsystem: Coenzymes and prosthetic groups

- 5-amino-1-(5-phospho-D-ribosyl)imidazole + ATP + CO2 + H2O → 5-amino-1-(5-phospho-D-ribosyl)imidazole-4-carboxylate + ADP + 2 H+ + Phosphate in the cytosol. Phosphoribosylaminoimidazole carboxylase  ATP dependent, encoded by WP_024317281.1 and WP_024317282.1.
Subsystem: Purine metabolism (De novo)

- 2-Oxoglutarate + D-Alanine ⇌ D-Glutamate + Pyruvate in the cytosol. D-alanine transaminase (EC 2.6.1.21), encoded by WP_024316987.1.
Subsystem: Stickland Reaction

- Hydrogen peroxide + Methanol → Formaldehyde + 2 H2O in the cytosol. Peroxidase (multiple substrates) (EC 1.11.1.7), encoded by WP_024316117.1.
- Formaldehyde + H2O + Nicotinamide adenine dinucleotide → Formate + 2 H+ + Nicotinamide adenine dinucleotide - reduced in the cytosol. Aldehyde dehydrogenase  formaldehyde  NAD (EC 1.2.1.46), encoded by WP_024313542.1 or WP_024318191.1.
Subsystem: Redox Metabolism

- Allantoin [extracellular space] + H+ [extracellular space] ⇌ Allantoin [cytosol] + H+ [cytosol]. Allantoin transport in via proton symport, encoded by WP_024315324.1.
- Guanosine + H2O → Guanine + D-Ribose in the cytosol. Gnnuc (EC 3.2.2.8), encoded by WP_024314506.1.
Subsystem: Purine metabolism

- 2-Demethylmenaquinone 8 + S-Adenosyl-L-methionine + H+ → S-Adenosyl-L-homocysteine + Menaquinol 8 in the cytosol. S-adenosylmethione:2-demthylmenaquinone methyltransferase (menaquinone 8), encoded by WP_029710140.1.
Subsystem: Ubiquinone Biosynthesis

- Chorismate + Ammonium → Anthranilate + H+ + H2O + Pyruvate in the cytosol. Anthranilate synthase 2 (EC 4.1.3.27), no gene assigned.
Subsystem: Phenylalanine, tyrosine and tryptophan biosynthesis

- L-Aspartate + H+ → L-Alanine + CO2 in the cytosol. Aspartate 4-decarboxylase (EC 4.1.1.12), encoded by WP_024317698.1.
Subsystem: Alanine, aspartate and glutamate metabolism

- Betaine aldehyde + H2O + Nicotinamide adenine dinucleotide → Glycine betaine + 2 H+ + Nicotinamide adenine dinucleotide - reduced in the cytosol. Betaine-aldehyde dehydrogenase (EC 1.2.1.8), encoded by WP_024318002.1 or WP_024318191.1.
Subsystem: Glycine, serine and threonine metabolism

- Betaine aldehyde + H2O + Nicotinamide adenine dinucleotide phosphate → Glycine betaine + 2 H+ + Nicotinamide adenine dinucleotide phosphate - reduced in the cytosol. Betaine-aldehyde dehydrogenase (EC 1.2.1.8), encoded by WP_024318002.1 or WP_024318191.1.
- H2O + Choline sulfate → Choline + H+ + Sulfate in the cytosol. CHOLINE-SULFATASE-RXN (EC 3.1.6.6), encoded by WP_024314463.1.
Subsystem: Alternate Carbon and Nitrogen source, Amines and Polyamines Metabolism

- Phosphate + Cellobiose ⇌ D-Glucose 1-phosphate + D-Glucose in the cytosol. Cellobiose phosphorylase (EC 2.4.1.20), encoded by WP_024313239.1.
Subsystem: Cellulose Metabolism

- H+ + Nicotinamide adenine dinucleotide phosphate - reduced + O2 + Palmitoyl-CoA (n-C16:0CoA) → 2 H2O + Hexadecenoyl-CoA (n-C16:1CoA) + Nicotinamide adenine dinucleotide phosphate in the cytosol. Palmitoyl CoA desaturase  n C160CoA   n C161CoA (EC 1.14.19.1), no gene assigned.
- 3 H+ + Malonyl-CoA + 2 Nicotinamide adenine dinucleotide phosphate - reduced + Octadecanoate (n-C18:0) → CO2 + Coenzyme A + H2O + 2 Nicotinamide adenine dinucleotide phosphate + Arachidic acid in the cytosol. FAS200, no gene assigned.
Subsystem: Fatty Acid Metabolism

- Dihydroneopterin → Glycolaldehyde + 2 Amino 4 hydroxy 6 hydroxymethyl 7 8 dihydropteridine in the cytosol. Dihydroneopterin aldolase, encoded by WP_024312776.1 or WP_024312777.1.
- 4-Aminobenzoate + 2 Amino 4 hydroxy 6 hydroxymethyl 7 8 dihydropteridine → Dihydropteroate + H2O in the cytosol. Dihydropteroate synthase, encoded by WP_082321258.1.
Subsystem: Folate biosynthesis

- Coenzyme A + 2 H2O + 1,2-Dihydroxy-1,2-dihydrophenylacetyl-CoA → (3S)-3-Hydroxyadipyl-CoA + Acetyl-CoA + H+ + H2 in the cytosol. 1,2-Dihydroxy-1,2-dihydrophenylacetyl-CoA Hydratase/Isomerase/Ketothiolase complex, encoded by (WP_024314360.1 and WP_024316854.1 and WP_024317935.1) or (WP_024316854.1 and WP_024317935.1 and WP_024317942.1).
Subsystem: Phenylacetyl-CoA pathway

- GTP + 3 H2O → Formate + 2 H+ + Diphosphate + 2 5 Diamino 6 hydroxy 4 5 phosphoribosylamino pyrimidine in the cytosol. GTP cyclohydrolase II, encoded by WP_024314252.1 or WP_029710111.1.
- H+ + H2O + 2 5 Diamino 6 hydroxy 4 5 phosphoribosylamino pyrimidine → 5-Amino-6-(5'-phosphoribosylamino)uracil + Ammonium in the cytosol. Diaminohydroxyphosphoribosylaminopyrimidine deaminase, encoded by WP_024316610.1.
Subsystem: Riboflavin metabolism

- Farnesyl diphosphate + 7 Isopentenyl diphosphate → 7 Diphosphate + All trans Decaprenyl diphosphate in the cytosol. Decaprenyl synthase (EC 2.5.1.91), encoded by WP_024316953.1.
- Isopentenyl diphosphate + All trans Decaprenyl diphosphate → Diphosphate + Undecaprenyl diphosphate in the cytosol. Undecaprenyl-diphosphate synthase, encoded by WP_024316953.1.
Subsystem: Polyprenyl Metabolism

- Formate + Nicotinamide adenine dinucleotide → CO2 + Nicotinamide adenine dinucleotide - reduced in the cytosol. Formate dehydrogenase (EC 1.2.1.2), encoded by (WP_024316400.1 and WP_037070100.1) or (WP_037069218.1 and WP_037070100.1) or (WP_024315543.1 and WP_024315544.1 and WP_024315545.1) or (WP_024316845.1 and WP_024316846.1 and WP_024316847.1 and WP_024316849.1).
Subsystem: Methane metabolism

- FMN + H+ + Nicotinamide adenine dinucleotide phosphate - reduced → Nicotinamide adenine dinucleotide phosphate + Flavin mononucleotide reduced in the cytosol. FMN reductase  NADPH dependent, encoded by WP_024315069.1.
Subsystem: Membrane bioenergetics

- H+ + Nicotinamide adenine dinucleotide phosphate + 2 Reduced ferredoxin ⇌ Nicotinamide adenine dinucleotide phosphate - reduced + 2 Oxidized ferredoxin in the cytosol. Ferredoxin---NADP+ reductase (EC 1.18.1.2), no gene assigned.
Subsystem: Photosynthesis

- Flavin adenine dinucleotide oxidized [cytosol] + D-Gluconate [periplasm] ⇌ Flavin adenine dinucleotide reduced [cytosol] + 2-Dehydro-D-gluconate [periplasm]. GADktpp (EC 1.1.99.3), encoded by WP_024315975.1 and WP_024318327.1.
Subsystem: Glycolysis

- Glyoxylate + H+ + Nicotinamide adenine dinucleotide - reduced → Glycolate + Nicotinamide adenine dinucleotide in the cytosol. Glycolate dehydrogenase (NAD) (EC 1.1.1.79), encoded by WP_024313438.1 or WP_024315481.1 or WP_024315671.1 or WP_024318290.1.
- Glyoxylate + H+ + Nicotinamide adenine dinucleotide phosphate - reduced → Glycolate + Nicotinamide adenine dinucleotide phosphate in the cytosol. Glycolate dehydrogenase (NADP) (EC 1.1.1.79), encoded by WP_024313438.1 or WP_024315481.1 or WP_024315671.1.
Subsystem: Glyoxylate Metabolism

- (R)-S-Lactoylglutathione ⇌ Reduced glutathione + Methylglyoxal in the cytosol. Glyoxalase I; Ni-dependent (EC 4.4.1.5), encoded by WP_024314011.1.
Subsystem: Calvin cycle/Pentose phosphate pathway

- 2 Reduced glutathione + Hydrogen peroxide → Oxidized glutathione + 2 H2O in the cytosol. Glutathione peridoxase (EC 1.11.1.9), encoded by WP_024314911.1.
- ATP + 2 H2O + 5-Oxoproline → ADP + L-Glutamate + H+ + Phosphate in the cytosol. 5-Oxoproline amidohydrolase (ATP-hydrolysing) (ir) (EC 3.5.2.9), encoded by WP_024315484.1 or WP_024316882.1.
Subsystem: Glutathione metabolism

- Hydroxymethylglutaryl CoA → Acetoacetate + Acetyl-CoA in the cytosol. Hydroxymethylglutaryl-CoA lyase (EC 4.1.3.4), encoded by WP_051166626.1.
- 2-C-methyl-D-erythritol 2,4-cyclodiphosphate + Nicotinamide adenine dinucleotide phosphate - reduced → 1-hydroxy-2-methyl-2-(E)-butenyl 4-diphosphate + H2O + Nicotinamide adenine dinucleotide phosphate in the cytosol. 2C-methyl-D-erythritol 2,4 cyclodiphosphate dehydratase, encoded by WP_024313316.1.
Subsystem: Terpenoid backbone biosynthesis

- Cytidine + ITP → CMP + H+ + IDP in the cytosol. ITP:cytidine 5'-phosphotransferase (EC 2.7.1.48), encoded by WP_024317620.1.
- ITP + Uridine → H+ + IDP + UMP in the cytosol. Uridine kinase (ITP:Uridine) (EC 2.7.1.48), encoded by WP_024317620.1.
Subsystem: Pyrimidine metabolism

- Acetyl-CoA + 20 H+ + 7 Malonyl-CoA + 14 Nicotinamide adenine dinucleotide phosphate - reduced → 7 CO2 + 8 Coenzyme A + 6 H2O + Hexadecanoate (n-C16:0) + 14 Nicotinamide adenine dinucleotide phosphate in the cytosol. B-ketoacyl synthetase (palmitate, n-C16:0) (EC 2.3.1.85), encoded by WP_024312943.1 and WP_029710350.1.
Subsystem: Fatty acid elongation

- Potassium [cytosol] + H+ [extracellular space] → H+ [cytosol] + Potassium [extracellular space]. Potassium transport out via proton antiport, encoded by WP_024313787.1 or WP_024313789.1 or WP_024313790.1 or WP_024313791.1 or WP_024313792.1 or WP_037069168.1.
Subsystem: Channel-type facilitator

- 14 H2O + Laminarin (n=30 repeat units, beta -1,3 glc) → 15 Laminaribiose in the extracellular space. Laminarinase (extracellular), encoded by WP_040680973.1.
Subsystem: Laminarine Metabolism

- H2O + Maltose → 2 D-Glucose in the cytosol. Alpha glucosidase (EC 3.2.1.20), encoded by WP_024312986.1.
Subsystem: Starch and sucrose metabolism

- GTP + H+ + D-Mannose 1-phosphate → GDP-D-mannose + Diphosphate in the cytosol. Mannose 1 phosphate guanylyltransferase (EC 2.7.7.13), encoded by WP_024313185.1.
- Nicotinamide adenine dinucleotide + D-Sorbitol → D-Fructose + H+ + Nicotinamide adenine dinucleotide - reduced in the cytosol. D sorbitol dehydrogenase  D fructose producing (EC 1.1.1.15), encoded by WP_024315283.1.
Subsystem: Fructose and mannose metabolism

- D-Glucose 6-phosphate → 1D-myo-Inositol 1-phosphate in the cytosol. Myo Inositol 1 phosphate synthase (EC 5.5.1.4), encoded by WP_024313649.1 or WP_024314387.1.
Subsystem: Inositol phosphate metabolism

- Coenzyme A + Nicotinamide adenine dinucleotide + Propanal ⇌ H+ + Nicotinamide adenine dinucleotide - reduced + Propanoyl-CoA in the cytosol. Methylmalonate-semialdehyde dehydrogenase (propanol) (EC 1.2.1.87), encoded by WP_037069087.1.
Subsystem: 1 2 Propanediol Catabolism

- Coenzyme A + Malonate semialdehyde + Nicotinamide adenine dinucleotide → Acetyl-CoA + CO2 + Nicotinamide adenine dinucleotide - reduced in the cytosol. Methylmalonate-semialdehyde dehydrogenase (malonic semialdehyde) (EC 1.2.1.27), encoded by WP_037069087.1.
Subsystem: Inositol Metabolism

- Nicotinamide adenine dinucleotide + D-Mannitol → D-Fructose + H+ + Nicotinamide adenine dinucleotide - reduced in the cytosol. Mannitol dehydrogenase (fructose) (EC 1.1.1.67), encoded by WP_024317071.1.
- Nicotinamide adenine dinucleotide + D-Mannitol ⇌ H+ + D-Mannose + Nicotinamide adenine dinucleotide - reduced in the cytosol. Mannitol dehydrogenase (EC 1.1.1.255), encoded by WP_024317071.1.
Subsystem: Mannitol Metabolism

- Maltoheptaose → Maltooligosyltrehalose in the cytosol. MOTS, encoded by WP_024316334.1.
- H2O + Maltooligosyltrehalose → Maltopentaose + Trehalose in the cytosol. MOTH, no gene assigned.
Subsystem: Sugar Metabolism

- 3 H+ [cytosol] + Nicotinamide adenine dinucleotide - reduced [cytosol] + Ubiquinone [cytosol] → Nicotinamide adenine dinucleotide [cytosol] + 2 H+ [extracellular space] + Ubiquinol [cytosol]. NADH dehydrogenase, encoded by WP_024315511.1 or WP_024317360.1.
Subsystem: Energy Metabolism

- H+ + Ammonia ⇌ Ammonium in the cytosol. Ammomnium proton dissociation, spontaneous (no gene).
Subsystem: Other

- ATP + H2O → ADP + H+ + Phosphate in the cytosol. Nucleoside-triphosphatase (ATP) (EC 3.6.4.9), encoded by WP_024313480.1 or WP_024315424.1 or WP_024316028.1.
- ATP + H2O → ADP + H+ + Phosphate in the cytosol. ATP maintenance requirement (EC 3.6.1.15, 3.6.1.3, 3.6.1.5), spontaneous (no gene).
Subsystem: Biomass and maintenance functions

- H+ + Pyruvate + Lipoamide → CO2 + S-Acetyldihydrolipoamide in the cytosol. Pyruvate dehydrogenase (lipoamide) (EC 1.2.4.1), encoded by WP_024316974.1.
- Coenzyme A + S-Acetyldihydrolipoamide ⇌ Acetyl-CoA + Dihydrolipoamide in the cytosol. Pyruvate dehydrogenase (dihydrolipoamide) reversible (EC 2.3.1.12), no gene assigned.
Subsystem: Gluconeogenesis

- ATP + Diphosphate → ADP + Inorganic triphosphate in the cytosol. Polyphosphate kinase, encoded by WP_024316535.1 or WP_024318595.1.
- ATP + Phosphate → ADP + Diphosphate in the cytosol. Polyphosphate kinase, encoded by WP_024316535.1.
Subsystem: Respiration

- O2 + Pyridoxine → Hydrogen peroxide + Pyridoxal in the cytosol. Pyridoxine oxidase (EC 1.4.3.5), encoded by WP_024314244.1.
Subsystem: Vitamin B6 metabolism

- H2O + Raffinose → D-Fructose + Melibiose in the cytosol. Raffinose hydrolyzing enzyme (EC 3.2.1.26), encoded by WP_024314592.1.
Subsystem: Raffinose Metabolism

- H2O + Raffinose → D-Fructose + Melibiose in the periplasm. Raffinose hydrolase (EC 3.2.1.26), encoded by WP_024314592.1.
Subsystem: Alternate Carbon source

- Phosphoenolpyruvate [cytosol] + D-Sorbitol [extracellular space] → Pyruvate [cytosol] + D-Sorbitol 6-phosphate [cytosol]. D-sorbitol transport via PEP:Pyr PTS, no gene assigned.
Subsystem: PEP-dependent transporter

- H+ [extracellular space] + D-Sorbitol [extracellular space] → H+ [cytosol] + D-Sorbitol [cytosol]. D sorbitol transport in via proton symport, no gene assigned.
Subsystem: Secondary transporters

- H+ + Nicotinamide adenine dinucleotide phosphate - reduced + Succinyl-CoA ⇌ Coenzyme A + Nicotinamide adenine dinucleotide phosphate + Succinic semialdehyde in the cytosol. Succinyl-coA reductase (NADPH) (EC 1.2.1.76), encoded by WP_024316765.1.
Subsystem: Oxidoreduction of electron transfer metabolites

- Hydrogen peroxide + Reduced thioredoxin → 2 H2O + Oxidized thioredoxin in the cytosol. Hydrogen peroxide reductase (thioredoxin) (EC 1.11.1.16), encoded by WP_024314911.1 or (WP_024312718.1 and WP_024313188.1).
Subsystem: Cofactor and Prosthetic Group Metabolism

- H2O + Thiamin → 4-Amino-5-hydroxymethyl-2-methylpyrimidine + 4-Methyl-5-(2-hydroxyethyl)-thiazole + H+ in the cytosol. Thiaminase (EC 3.5.99.2), no gene assigned.
Subsystem: Thiamine metabolism

- 2-Oxoglutarate + L-Tryptophan ⇌ L-Glutamate + Indolepyruvate in the cytosol. Tryptophan transaminase (EC 2.6.1.27), encoded by WP_024313087.1 or WP_024317104.1 or WP_024317178.1 or WP_037069884.1 or WP_040680821.1.
Subsystem: Tryptophan metabolism

- 2 H+ + H2O + Urea → CO2 + 2 Ammonium in the cytosol. Urease (EC 3.5.1.5), encoded by WP_024315673.1 and WP_024315675.1 and WP_024315678.1.
Subsystem: UREA CYCLE

- ATP [cytosol] + H2O [cytosol] + Urea [periplasm] → ADP [cytosol] + H+ [cytosol] + Phosphate [cytosol] + Urea [cytosol]. Urea transport via ABC system (periplasm), encoded by WP_024316562.1 and WP_024316563.1 and WP_024316564.1 and WP_024316565.1 and WP_024316566.1.
Subsystem: Transport, ABC system

- H2O + Xylan (12 backbone units, 3 glcur side chain) → Xylan (4 backbone units, 1 glcur side chain) + Xylan (8 backbone units, 2 glcur side chain) in the extracellular space. Xylanase (endo-acting) (extracellular), encoded by WP_024317403.1.
- H2O + Xylan (8 backbone units, 2 glcur side chain) → 2 Xylan (4 backbone units, 1 glcur side chain) in the extracellular space. Xylanase (endo-acting) (extracellular), encoded by WP_024317403.1.
Subsystem: Xylan Metabolism